Protein translocation > chloroplast > outer envelope insertion system > chaperone (AKR2)
Chenopodium quinoa, MapMan bin assignment (PLAZA 5.0)

Identifier: 23.1.1.1
Parent bin: Protein translocation > chloroplast > outer envelope insertion system

Genes assigned to this bin (2):
- AUR62012848
- LOC110731206 (ankyrin repeat domain-containing protein 2B-like)
